Fatty acid biosynthesis in Mycobacterium triviale

Class: Lipid metabolism. Proteins placed by automatic annotation (unreviewed entries).

Member: beta-ketoacyl-[acyl-carrier-protein] synthase III (EC 2.3.1.180). Genes: fabH (AWC30_04770, A0A1X2EMQ6)
  malonyl-[ACP] + acetyl-CoA + H(+) = 3-oxobutanoyl-[ACP] + CO2 + CoA [RHEA:12080]
Other members. Genes: acpP (AWC30_10865, A0A1X2EIV3)
